Organism: Weissella viridescens. Proteins placed by automatic annotation (unreviewed entries).

Sub-pathway: IMP from 5-formamido-1-(5-phospho-D-ribosyl)imidazole-4-carboxamide
Step 1 of 1: IMP cyclohydrolase (EC 3.5.4.10); phosphoribosylaminoimidazolecarboxamide formyltransferase (EC 2.1.2.3). Genes: purH (IV50_GL000100, A0A0R2H8A5)
  IMP + H2O = 5-formamido-1-(5-phospho-D-ribosyl)imidazole-4-carboxamide [RHEA:18445]
  (6R)-10-formyltetrahydrofolate + 5-amino-1-(5-phospho-beta-D-ribosyl)imidazole-4-carboxamide = 5-formamido-1-(5-phospho-D-ribosyl)imidazole-4-carboxamide + (6S)-5,6,7,8-tetrahydrofolate [RHEA:22192]

Sub-pathway: N(2)-formyl-N(1)-(5-phospho-D-ribosyl)glycinamide from N(1)-(5-phospho-D-ribosyl)glycinamide (10-formyl THF route)
Step 1 of 1: phosphoribosylglycinamide formyltransferase 1 (EC 2.1.2.2). Genes: purN (IV50_GL000099, A0A0R2HBI7)
  N(1)-(5-phospho-beta-D-ribosyl)glycinamide + (6R)-10-formyltetrahydrofolate = N(2)-formyl-N(1)-(5-phospho-beta-D-ribosyl)glycinamide + (6S)-5,6,7,8-tetrahydrofolate + H(+) [RHEA:15053]

Sub-pathway: 5-amino-1-(5-phospho-D-ribosyl)imidazole from N(2)-formyl-N(1)-(5-phospho-D-ribosyl)glycinamide
Step 1 of 2: phosphoribosylformylglycinamidine synthase (EC 6.3.5.3). Genes: purL (IV50_GL000095, A0A0R2H1K7), purS (IV50_GL000093, A0A0R2H362)
  N(2)-formyl-N(1)-(5-phospho-beta-D-ribosyl)glycinamide + L-glutamine + ATP + H2O = 2-formamido-N(1)-(5-O-phospho-beta-D-ribosyl)acetamidine + L-glutamate + ADP + phosphate + H(+) [RHEA:17129]
Step 1 of 2: phosphoribosylformylglycinamidine synthase (EC 6.3.5.3); glutaminase (EC 3.5.1.2). Genes: purQ (IV50_GL000094, A0A0R2H1W3)
  N(2)-formyl-N(1)-(5-phospho-beta-D-ribosyl)glycinamide + L-glutamine + ATP + H2O = 2-formamido-N(1)-(5-O-phospho-beta-D-ribosyl)acetamidine + L-glutamate + ADP + phosphate + H(+) [RHEA:17129]
  L-glutamine + H2O = L-glutamate + NH4(+) [RHEA:15889]
Step 2 of 2: phosphoribosylformylglycinamidine cyclo-ligase (EC 6.3.3.1). Genes: purM (IV50_GL000098, A0A0R2H1J5)
  2-formamido-N(1)-(5-O-phospho-beta-D-ribosyl)acetamidine + ATP = 5-amino-1-(5-phospho-beta-D-ribosyl)imidazole + ADP + phosphate + H(+) [RHEA:23032]

Sub-pathway: 5-amino-1-(5-phospho-D-ribosyl)imidazole-4-carboxylate from 5-amino-1-(5-phospho-D-ribosyl)imidazole (N5-CAIR route)
Step 1 of 2: 5-(carboxyamino)imidazole ribonucleotide synthase (EC 6.3.4.18). Genes: purK (IV50_GL000091, A0A0R2H9K1)
  5-amino-1-(5-phospho-beta-D-ribosyl)imidazole + hydrogencarbonate + ATP = 5-carboxyamino-1-(5-phospho-D-ribosyl)imidazole + ADP + phosphate + 2 H(+) [RHEA:19317]
Step 2 of 2: 5-(carboxyamino)imidazole ribonucleotide mutase (EC 5.4.99.18). Genes: purE (IV50_GL000090, A0A0R2H361)
  5-carboxyamino-1-(5-phospho-D-ribosyl)imidazole + H(+) = 5-amino-1-(5-phospho-D-ribosyl)imidazole-4-carboxylate [RHEA:13193]

Sub-pathway: 5-amino-1-(5-phospho-D-ribosyl)imidazole-4-carboxamide from 5-amino-1-(5-phospho-D-ribosyl)imidazole-4-carboxylate
Step 1 of 2: phosphoribosylaminoimidazolesuccinocarboxamide synthase (EC 6.3.2.6). Genes: purC (IV50_GL000092, A0A0R2HBL9)
  5-amino-1-(5-phospho-D-ribosyl)imidazole-4-carboxylate + L-aspartate + ATP = (2S)-2-[5-amino-1-(5-phospho-beta-D-ribosyl)imidazole-4-carboxamido]succinate + ADP + phosphate + 2 H(+) [RHEA:22628]
Step 2 of 2: adenylosuccinate lyase (EC 4.3.2.2). Genes: IV50_GL000468 (A0A0R2H467)
  (2S)-2-[5-amino-1-(5-phospho-beta-D-ribosyl)imidazole-4-carboxamido]succinate = 5-amino-1-(5-phospho-beta-D-ribosyl)imidazole-4-carboxamide + fumarate [RHEA:23920]
  N(6)-(1,2-dicarboxyethyl)-AMP = fumarate + AMP [RHEA:16853]

Not placed at a step:
Other members. Genes: IV50_GL000102 (A0A0R2HA40)

Pathway: IMP biosynthesis via de novo pathway (purine metabolism) in Weissella viridescens.
